Organism: Brachypodium distachyon
Source: MapMan bin assignment (PLAZA 5.0)

Genes assigned to this bin (1):
- LOC100827726 (protein HIRA)

MapMan bin: Chromatin organisation > histone chaperone activities > HIRA histone chaperone complex > component HIRA
Identifier: 12.2.3.1
Parent bin: Chromatin organisation > histone chaperone activities > HIRA histone chaperone complex
